Organism: Cenchrus purpureus
Source: MapMan bin assignment (PLAZA 5.0)

Genes assigned to this bin (2):
- GWHGAORA007736
- GWHGAORA048046

MapMan bin: Photosynthesis > photophosphorylation > photosystem I > PS-I complex > component PsaG
Identifier: 1.1.4.2.7
Parent bin: Photosynthesis > photophosphorylation > photosystem I > PS-I complex
